AGORA2 Slackia exigua ATCC 700122: Glycine, serine, alanine, and threonine metabolism
Organism: Slackia exigua ATCC 700122
11 reactions and 10 genes.

reaction | equation | compartment | EC | gene rule | PMID
aspartate kinase, irreversible | L-aspartate + ATP => 4-Phospho-L-aspartate + ADP | cytosol | - | 649764.3.305.peg | -
aspartate-semialdehyde dehydrogenase | L-Aspartate 4-semialdehyde + Nicotinamide adenine dinucleotide phosphate + hydrogenphosphate <=> 4-Phospho-L-aspartate + proton + Nicotinamide adenine dinucleotide phosphate - reduced | cytosol | 1.2.1.11 | 649764.3.304_2.peg | -
choline dehydrogenase | Choline + Nicotinamide adenine dinucleotide => betaine aldehyde + proton + Nicotinamide adenine dinucleotide - reduced | cytosol | 1.1.1.-, 1.1.1.1 | g.2778.peg.1369 | -
glycine cleavage complex | S-Aminomethyldihydrolipoylprotein + 5,6,7,8-Tetrahydrofolate => Dihydrolipolprotein + 5,10-Methylenetetrahydrofolate + Ammonium | cytosol | 2.1.2.10 | g.2778.peg.1016 | -
Glycine Hydroxymethyltransferase, Reversible | L-serine + 5,6,7,8-Tetrahydrofolate <=> Glycine + Water + 5,10-Methylenetetrahydrofolate | cytosol | 2.1.2.1 | 649764.3.743.peg | -
homoserine dehydrogenase (NADH) | L-homoserine + Nicotinamide adenine dinucleotide <=> L-Aspartate 4-semialdehyde + proton + Nicotinamide adenine dinucleotide - reduced | cytosol | 1.1.1.3 | 649764.3.1189.peg | -
homoserine dehydrogenase (NADPH) | L-homoserine + Nicotinamide adenine dinucleotide phosphate <=> L-Aspartate 4-semialdehyde + proton + Nicotinamide adenine dinucleotide phosphate - reduced | cytosol | 1.1.1.3 | 649764.3.1189.peg | -
homoserine kinase | ATP + L-homoserine => ADP + proton + O-phosphonato-L-homoserine(2-) | cytosol | 2.7.1.39 | 649764.3.308_6.peg | -
Threonine Synthase | Water + O-phosphonato-L-homoserine(2-) => hydrogenphosphate + L-threonine | cytosol | 4.2.3.1 | 649764.3.307.peg | -
L-Threonine Deaminase | L-threonine => 2-Oxobutanoate + Ammonium | cytosol | 4.3.1.19 | 649764.3.1183_1.peg | -
Phosphoserine Phosphatase (L-Serine) | Water + O-Phospho-L-serine => hydrogenphosphate + L-serine | cytosol | 3.1.3.3 | 649764.3.517_4.peg | -